# Tyrosine metabolism - Macrococcoides canis
KEGG pathway mcak00350
Organism: Macrococcoides canis (Prokaryotes > Bacteria > Bacilli > Macrococcoides)
Genes are placed on KEGG's reference pathway by orthology. The organism may not use every step.
Class: Metabolism > Amino acid metabolism

[Reactions]
L-Tyrosine <=> 3-(4-Hydroxyphenyl)pyruvate. L-Tyrosine + 2-Oxoglutarate <=> 3-(4-Hydroxyphenyl)pyruvate + L-Glutamate (R00734, EC 2.6.1.9). Catalysed by histidinol-phosphate aminotransferase: hisC (MCCS_06800).
Succinate semialdehyde => Succinate. Succinate semialdehyde + NAD+ + H2O <=> Succinate + NADH + H+ (R00713, EC 1.2.1.16). Catalysed by succinate-semialdehyde dehydrogenase / glutarate-semialdehyde dehydrogenase: davD (MCCS_02750).
Succinate semialdehyde => Succinate. Succinate semialdehyde + NADP+ + H2O <=> Succinate + NADPH + H+ (R00714, EC 1.2.1.16, 1.2.1.79). Catalysed by succinate-semialdehyde dehydrogenase / glutarate-semialdehyde dehydrogenase: davD.
3,4-Dihydroxyphenylethyleneglycol <=> 3,4-Dihydroxymandelaldehyde. 3,4-Dihydroxyphenylethyleneglycol + NAD+ <=> 3,4-Dihydroxymandelaldehyde + NADH + H+ (R04880, EC 1.1.1.1). Catalysed by S-(hydroxymethyl)glutathione dehydrogenase / alcohol dehydrogenase: MCCS_00660.
